# Secondary metabolism > phenolics > p-coumaroyl-CoA biosynthesis > phenylalanine ammonia lyase activity > substrate(PAL) adaptor of regulatory SCF ubiquitin ligase (KFB-PAL)

Organism: Physcomitrium patens
Source: MapMan bin assignment (MapMan store resource 542)

Genes assigned to this bin (7):
pp3c14_1310v3.1, pp3c9_7690v3.1, pp3c26_7990v3.1, pp3c10_1490v3.1, pp3c13_12640v3.1, pp3c3_15470v3.1, pp3c1_20910v3.1

Identifier: 9.2.1.1.2
Parent bin: Secondary metabolism > phenolics > p-coumaroyl-CoA biosynthesis > phenylalanine ammonia lyase activity
